FMN biosynthesis in Pseudodesulfovibrio cashew

Class: Cofactor biosynthesis. Proteins placed by automatic annotation (unreviewed entries).

Sub-pathway: FMN from riboflavin (ATP route)
Step 1 of 1: riboflavin kinase (EC 2.7.1.26); FAD synthase (EC 2.7.7.2). Genes: GM415_10210 (A0A6I6JJJ8)
  riboflavin + ATP = FMN + ADP + H(+) [RHEA:14357]
  FMN + ATP + H(+) = FAD + diphosphate [RHEA:17237]
